Organism: Zostera marina
Source: MapMan bin assignment (PLAZA 5.0)

Uridine/cytidine kinase (2):
Zosma05g08090, Zosma03g08020

Uracil phosphoribosyltransferase (3):
Zosma04g15390 Zosma04g22130 Zosma07g02310

MapMan bin: Nucleotide metabolism > pyrimidines > salvage pathway
Identifier: 6.2.2
Parent bin: Nucleotide metabolism > pyrimidines
Child terms with annotated genes: Nucleotide metabolism > pyrimidines > salvage pathway > uridine/cytidine kinase (UCK) (2); Nucleotide metabolism > pyrimidines > salvage pathway > uracil phosphoribosyltransferase (UPP) (3)
